Worm-GEM: Fatty acid biosynthesis (odd-chain)
Organism: Caenorhabditis elegans
29 reactions and 1 gene.

1. fatty acid synthase ([ACP]) (MAR02227), EC 2.3.1.85
   [ACP] + propanoyl-CoA => CoA + propanoyl-[ACP]  (cytosol)
   Genes: fasn-1

2. fatty acid synthase (malonyl-[ACP]) (MAR02228), EC 2.3.1.85
   H+ + malonyl-[ACP] + propanoyl-[ACP] => [ACP] + 3-oxopentanoyl-[ACP] + CO2  (cytosol)
   Genes: fasn-1

3. fatty acid synthase (3-oxopentanoyl-[ACP]) (MAR02229), EC 2.3.1.85
   3-oxopentanoyl-[ACP] + H+ + NADPH => 3-hydroxypentanoyl-[ACP] + NADP+  (cytosol)
   Genes: fasn-1

4. fatty acid synthase (3-hydroxypentanoyl-[ACP]) (MAR02230), EC 2.3.1.85
   3-hydroxypentanoyl-[ACP] => (2E)-pentenoyl-[ACP] + H2O  (cytosol)
   Genes: fasn-1

5. fatty acid synthase ((2E)-pentenoyl-[ACP]) (MAR02231), EC 2.3.1.85
   (2E)-pentenoyl-[ACP] + H+ + NADPH => NADP+ + pentanoyl-[ACP]  (cytosol)
   Genes: fasn-1

6. fatty acid synthase (malonyl-[ACP]) (MAR02232), EC 2.3.1.85
   H+ + malonyl-[ACP] + pentanoyl-[ACP] => [ACP] + 3-oxoheptanoyl-[ACP] + CO2  (cytosol)
   Genes: fasn-1

7. fatty acid synthase (3-oxoheptanoyl-[ACP]) (MAR02233), EC 2.3.1.85
   3-oxoheptanoyl-[ACP] + H+ + NADPH => 3-hydroxyheptanoyl-[ACP] + NADP+  (cytosol)
   Genes: fasn-1

8. fatty acid synthase (3-hydroxyheptanoyl-[ACP]) (MAR02234), EC 2.3.1.85
   3-hydroxyheptanoyl-[ACP] => (2E)-heptenoyl-[ACP] + H2O  (cytosol)
   Genes: fasn-1

9. fatty acid synthase ((2E)-heptenoyl-[ACP]) (MAR02235), EC 2.3.1.85
   (2E)-heptenoyl-[ACP] + H+ + NADPH => heptanoyl-[ACP] + NADP+  (cytosol)
   Genes: fasn-1

10. fatty acid synthase (heptanoyl-[ACP]) (MAR02236), EC 2.3.1.85
   H+ + heptanoyl-[ACP] + malonyl-[ACP] => [ACP] + 3-oxononanoyl-[ACP] + CO2  (cytosol)
   Genes: fasn-1

11. fatty acid synthase (3-oxononanoyl-[ACP]) (MAR02237), EC 2.3.1.85
   3-oxononanoyl-[ACP] + H+ + NADPH => 3-hydroxynonanoyl-[ACP] + NADP+  (cytosol)
   Genes: fasn-1

12. fatty acid synthase (3-hydroxynonanoyl-[ACP]) (MAR02238), EC 2.3.1.85
   3-hydroxynonanoyl-[ACP] => (2E)-nonenoyl-[ACP] + H2O  (cytosol)
   Genes: fasn-1

13. fatty acid synthase ((2E)-nonenoyl-[ACP]) (MAR02239), EC 2.3.1.85
   (2E)-nonenoyl-[ACP] + H+ + NADPH => NADP+ + nonanoyl-[ACP]  (cytosol)
   Genes: fasn-1

14. fatty acid synthase (malonyl-[ACP]) (MAR02240), EC 2.3.1.85
   H+ + malonyl-[ACP] + nonanoyl-[ACP] => [ACP] + 3-oxoundecanoyl-[ACP] + CO2  (cytosol)
   Genes: fasn-1

15. fatty acid synthase (3-oxoundecanoyl-[ACP]) (MAR02241), EC 2.3.1.85
   3-oxoundecanoyl-[ACP] + H+ + NADPH => 3-hydroxyundecanoyl-[ACP] + NADP+  (cytosol)
   Genes: fasn-1

16. fatty acid synthase (3-hydroxyundecanoyl-[ACP]) (MAR02242), EC 2.3.1.85
   3-hydroxyundecanoyl-[ACP] => (2E)-undecenoyl-[ACP] + H2O  (cytosol)
   Genes: fasn-1

17. fatty acid synthase ((2E)-undecenoyl-[ACP]) (MAR02243), EC 2.3.1.85
   (2E)-undecenoyl-[ACP] + H+ + NADPH => NADP+ + undecanoyl-[ACP]  (cytosol)
   Genes: fasn-1

18. fatty acid synthase (malonyl-[ACP]) (MAR02244), EC 2.3.1.85
   H+ + malonyl-[ACP] + undecanoyl-[ACP] => [ACP] + 3-oxotridecanoyl-[ACP] + CO2  (cytosol)
   Genes: fasn-1

19. fatty acid synthase (3-oxotridecanoyl-[ACP]) (MAR02245), EC 2.3.1.85
   3-oxotridecanoyl-[ACP] + H+ + NADPH => 3-hydroxytridecanoyl-[ACP] + NADP+  (cytosol)
   Genes: fasn-1

20. fatty acid synthase (3-hydroxytridecanoyl-[ACP]) (MAR02246), EC 2.3.1.85
   3-hydroxytridecanoyl-[ACP] => (2E)-tridecenoyl-[ACP] + H2O  (cytosol)
   Genes: fasn-1

21. fatty acid synthase ((2E)-tridecenoyl-[ACP]) (MAR02247), EC 2.3.1.85
   (2E)-tridecenoyl-[ACP] + H+ + NADPH => NADP+ + tridecanoyl-[ACP]  (cytosol)
   Genes: fasn-1

22. fatty acid synthase (malonyl-[ACP]) (MAR02249), EC 2.3.1.85
   H+ + malonyl-[ACP] + tridecanoyl-[ACP] => [ACP] + 3-oxopentadecanoyl-[ACP] + CO2  (cytosol)
   Genes: fasn-1

23. fatty acid synthase (3-oxopentadecanoyl-[ACP]) (MAR02250), EC 2.3.1.85
   3-oxopentadecanoyl-[ACP] + H+ + NADPH => 3-hydroxypentadecanoyl-[ACP] + NADP+  (cytosol)
   Genes: fasn-1

24. fatty acid synthase (3-hydroxypentadecanoyl-[ACP]) (MAR02251), EC 2.3.1.85
   3-hydroxypentadecanoyl-[ACP] => (2E)-pentadecenoyl-[ACP] + H2O  (cytosol)
   Genes: fasn-1

25. fatty acid synthase ((2E)-pentadecenoyl-[ACP]) (MAR02252), EC 2.3.1.85
   (2E)-pentadecenoyl-[ACP] + H+ + NADPH => NADP+ + pentadecanoyl-[ACP]  (cytosol)
   Genes: fasn-1

26. fatty acid synthase (malonyl-[ACP]) (MAR02254), EC 2.3.1.85
   H+ + malonyl-[ACP] + pentadecanoyl-[ACP] => [ACP] + 3-oxoheptadecanoyl-[ACP] + CO2  (cytosol)
   Genes: fasn-1

27. fatty acid synthase (3-oxoheptadecanoyl-[ACP]) (MAR02255), EC 2.3.1.85
   3-oxoheptadecanoyl-[ACP] + H+ + NADPH => 3-hydroxyheptadecanoyl-[ACP] + NADP+  (cytosol)
   Genes: fasn-1

28. fatty acid synthase (3-hydroxyheptadecanoyl-[ACP]) (MAR02256), EC 2.3.1.85
   3-hydroxyheptadecanoyl-[ACP] => (2E)-heptadecenoyl-[ACP] + H2O  (cytosol)
   Genes: fasn-1

29. fatty acid synthase ((2E)-heptadecenoyl-[ACP]) (MAR02257), EC 2.3.1.85
   (2E)-heptadecenoyl-[ACP] + H+ + NADPH => heptadecanoyl-[ACP] + NADP+  (cytosol)
   Genes: fasn-1